Type VI secretion system in Elioraea tepida MS-P2

Genome GCF_019203965.1 (Alphaproteobacteria); 4 of 25 orthologous groups present.

- TssD, Type VI secretion system tube protein TssD/Hcp (COG3157): KO353_RS05100 (WP_218286647.1, 178 aa)
- TssI, Type VI secretion system spike component VgrG/TssI (COG3501): KO353_RS16790 (WP_218285723.1, 334 aa), KO353_RS16795 (WP_268906198.1, 348 aa)
- Fha1, Type VI secretion system component, contains N-terminal FHA domain (COG3456): KO353_RS15845 (WP_218285726.1, 193 aa)
- PAAR, Type VI secretion system tip component, contains N-terminal Pro-Ala-Ala-Arg (PAAR) domain (COG4104): KO353_RS15840 (WP_218285725.1, 97 aa)
Not found in this genome: TssA (COG3515), TssB (COG3516), TssC (COG3517), TssE (COG3518), TssF (COG3519), TssG (COG3520), TssJ (COG3521), TssK (COG3522), TssL (COG3455), TssM (COG3523), TssN (COG6047), TssO (COG6048), TagF (COG3913), TagJ (COG4455), TagO (COG6040), Tai4 (COG6045), Tsi6 (COG6042), Tsi6 (COG6043), TsiV (COG6046), Tae4 (COG6044), VasL (COG6041)
